Protein lipoylation via endogenous pathway in Cordyceps fumosorosea ARSEF 2679

Class: Protein modification. Proteins placed by automatic annotation (unreviewed entries).

Sub-pathway: protein N(6)-(lipoyl)lysine from octanoyl-[acyl-carrier-protein]
Step 2 of 2: lipoyl synthase (EC 2.8.1.8). Genes: ISF_05719 (A0A167TK21)
  [[Fe-S] cluster scaffold protein carrying a second [4Fe-4S](2+) cluster] + N(6)-octanoyl-L-lysyl-[protein] + 2 oxidized [2Fe-2S]-[ferredoxin] + 2 S-adenosyl-L-methionine + 4 H(+) = [[Fe-S] cluster scaffold protein] + N(6)-[(R)-dihydrolipoyl]-L-lysyl-[protein] + 4 Fe(3+) + 2 hydrogen sulfide + 2 5'-deoxyadenosine + 2 L-methionine + 2 reduced [2Fe-2S]-[ferredoxin] [RHEA:16585]

Not placed at a step:
Other members. Genes: ISF_07770 (A0A162IDN2)
